Organism: Paramagnetospirillum magnetotacticum MS-1. Proteins placed by automatic annotation (unreviewed entries).

Sub-pathway: (S)-tetrahydrodipicolinate from L-aspartate
Step 1 of 4: aspartate kinase (EC 2.7.2.4). Genes: CCC_03060 (A0A0C2V5C5)
  L-aspartate + ATP = 4-phospho-L-aspartate + ADP [RHEA:23776]
Step 2 of 4: aspartate-semialdehyde dehydrogenase (EC 1.2.1.11). Genes: asd (CCC_00375, A0A0C2YC32)
  L-aspartate 4-semialdehyde + phosphate + NADP(+) = 4-phospho-L-aspartate + NADPH + H(+) [RHEA:24284]
Step 3 of 4: 4-hydroxy-tetrahydrodipicolinate synthase (EC 4.3.3.7). Genes: dapA (CCC_02405, A0A0C2YW80)
  L-aspartate 4-semialdehyde + pyruvate = (2S,4S)-4-hydroxy-2,3,4,5-tetrahydrodipicolinate + H2O + H(+) [RHEA:34171]
Step 4 of 4: 4-hydroxy-tetrahydrodipicolinate reductase (EC 1.17.1.8). Genes: dapB (CCC_00981, A0A0C2YT83)
  (S)-2,3,4,5-tetrahydrodipicolinate + NAD(+) + H2O = (2S,4S)-4-hydroxy-2,3,4,5-tetrahydrodipicolinate + NADH + H(+) [RHEA:35323]
  (S)-2,3,4,5-tetrahydrodipicolinate + NADP(+) + H2O = (2S,4S)-4-hydroxy-2,3,4,5-tetrahydrodipicolinate + NADPH + H(+) [RHEA:35331]

Sub-pathway: LL-2,6-diaminopimelate from (S)-tetrahydrodipicolinate (succinylase route)
Step 1 of 3: 2,3,4,5-tetrahydropyridine-2,6-dicarboxylate N-succinyltransferase (EC 2.3.1.117). Genes: dapD (CCC_01691, A0A0C2YQ81)
  (S)-2,3,4,5-tetrahydrodipicolinate + succinyl-CoA + H2O = (S)-2-succinylamino-6-oxoheptanedioate + CoA [RHEA:17325]
Step 3 of 3: succinyl-diaminopimelate desuccinylase (EC 3.5.1.18). Genes: dapE (CCC_01692, A0A0C2UVH0)
  N-succinyl-(2S,6S)-2,6-diaminopimelate + H2O = (2S,6S)-2,6-diaminopimelate + succinate [RHEA:22608]

Sub-pathway: DL-2,6-diaminopimelate from LL-2,6-diaminopimelate
Step 1 of 1: diaminopimelate epimerase (EC 5.1.1.7). Genes: dapF (CCC_01147, A0A0C2UZ54)
  (2S,6S)-2,6-diaminopimelate = meso-2,6-diaminopimelate [RHEA:15393]

Sub-pathway: L-lysine from DL-2,6-diaminopimelate
Step 1 of 1: diaminopimelate decarboxylase (EC 4.1.1.20). Genes: lysA (CCC_00985, A0A0C2YDZ2)
  meso-2,6-diaminopimelate + H(+) = L-lysine + CO2 [RHEA:15101]

Pathway: L-lysine biosynthesis via DAP pathway (amino-acid biosynthesis) in Paramagnetospirillum magnetotacticum MS-1.
